Organism: Cardamine hirsuta
Source: MapMan bin assignment (PLAZA 5.0)

Genes assigned to this bin (8):
CARHR117800, CARHR109340, CARHR066870, CARHR271350, CARHR276350, CARHR233250, CARHR238930, CARHR186650

MapMan bin: External stimuli response > pathogen > defense mechanisms > systemic acquired resistance (SAR) > regulatory protein (CBP60/SARD)
Identifier: 26.9.3.1.4
Parent bin: External stimuli response > pathogen > defense mechanisms > systemic acquired resistance (SAR)
